Organism: Candidatus Providencia siddallii. Proteins placed by automatic annotation (unreviewed entries).

Sub-pathway: dUMP from dCTP (dUTP route)
Step 1 of 2: dCTP deaminase (EC 3.5.4.13). Genes: dcd (SOFFGTOCOR_0623, A0A0M6WAT8)
  dCTP + H2O + H(+) = dUTP + NH4(+) [RHEA:22680]
Step 2 of 2: dUTP diphosphatase (EC 3.6.1.23). Genes: dut (SOFFGTOCOR_0595, A0A0M6W7W5)
  dUTP + H2O = dUMP + diphosphate + H(+) [RHEA:10248]

Pathway: dUMP biosynthesis (pyrimidine metabolism) in Candidatus Providencia siddallii.
